A KEGG organism pathway
Organism: Streptomyces spinosirectus (Prokaryotes > Bacteria > Actinomycetota > Streptomyces)
Projected from a reference pathway through KEGG orthologs, so not all of it need apply to this organism.

Reactions
- Adipate semialdehyde => Adipate. Adipate semialdehyde + NADP+ + H2O <=> Adipate + NADPH + H+ (R05099, EC 1.2.1.4). Catalysed by NADP-dependent aldehyde dehydrogenase: LXH13_09680.
- 5-Carboxy-2-pentenoyl-CoA => (3S)-3-Hydroxyadipyl-CoA. 5-Carboxy-2-pentenoyl-CoA + H2O <=> (3S)-3-Hydroxyadipyl-CoA (R06942, EC 4.2.1.17). Catalysed by enoyl-CoA hydratase: LXH13_27565; 3-hydroxyacyl-CoA dehydrogenase / enoyl-CoA hydratase / 3-hydroxybutyryl-CoA epimerase: LXH13_33205.
- (3S)-3-Hydroxyadipyl-CoA => 3-Oxoadipyl-CoA. (3S)-3-Hydroxyadipyl-CoA + NAD+ <=> 3-Oxoadipyl-CoA + NADH + H+ (R06941, EC 1.1.1.35). Catalysed by 3-hydroxyacyl-CoA dehydrogenase / enoyl-CoA hydratase / 3-hydroxybutyryl-CoA epimerase: LXH13_33205.

The pathway described above: Caprolactam degradation - Streptomyces spinosirectus
KEGG pathway sspn00930
Class: Metabolism > Xenobiotics biodegradation and metabolism
